One subsystem of KBase model GCF_000769655.1, a genome-scale metabolic model of Thermococcus eurythermalis: 10 reactions and 3 genes.
The model file names no subsystems; reactions are grouped by the subsystem or pathway that their identifiers have in BiGG, VMH, KEGG or MetaCyc, so a group may be only a fragment of its pathway.

1. (R)-Mevalonate:NADP+ oxidoreductase (CoA acylating), EC 1.1.1.34
   2 NADPH + 2 H+ + HMG-CoA => 2 NADP + CoA + Mevalonic acid  (cytosol)

2. ATP:(R)-mevalonate 5-phosphotransferase, EC 2.7.1.36
   ATP + Mevalonic acid <=> ADP + H+ + 5-phosphomevalonate  (cytosol)
   Genes: TEU_RS05355

3. ATP:(R)-5-phosphomevalonate phosphotransferase, EC 2.7.4.2
   ATP + H+ + 5-phosphomevalonate => ADP + 5-diphosphomevalonate  (cytosol)

4. ATP:(R)-5-diphosphomevalonate carboxy-lyase (adding ATP; isopentenyl-diphosphate-forming), EC 4.1.1.33
   ATP + 5-diphosphomevalonate => ADP + Phosphate + CO2 + Isopentenyldiphosphate  (cytosol)

5. trans,trans-Farnesyl-diphosphate:isopentenyl-diphosphate farnesyltranstransferase, EC 2.5.1.29
   Isopentenyldiphosphate + Farnesyldiphosphate => PPi + H+ + Geranylgeranyl diphosphate  (cytosol)
   Genes: TEU_RS05380

6. Isopentenyl-diphosphate delta3-delta2-isomerase, EC 5.3.3.2
   Isopentenyldiphosphate <=> DMAPP  (cytosol)
   Genes: fni

7. Dimethylallyl-diphosphate:isopentenyl-diphosphate, EC 2.5.1.1
   Isopentenyldiphosphate + DMAPP => PPi + H+ + Geranyldiphosphate  (cytosol)
   Genes: TEU_RS05380

8. Geranyl-diphosphate:isopentenyl-diphosphate geranyltrans-transferase, EC 2.5.1.10
   Isopentenyldiphosphate + Geranyldiphosphate => PPi + H+ + Farnesyldiphosphate  (cytosol)
   Genes: TEU_RS05380

9. Undecaprenyl diphosphate synthase, EC 2.5.1.31
   8 Isopentenyldiphosphate + Farnesyldiphosphate => 8 PPi + 8 H+ + Bactoprenyl diphosphate  (cytosol)

10. (2E,6E)-farnesyl-diphosphate:isopentenyl-diphosphate farnesyltranstransferase (adding 3 isopentenyl units), EC 2.5.1.83
   3 Isopentenyldiphosphate + Farnesyldiphosphate => 3 PPi + 3 H+ + all-trans-Hexaprenyl diphosphate  (cytosol)

Genes: TEU_RS05380, fni, TEU_RS05355

Subsystem: Terpenoid backbone biosynthesis